Peptidoglycan recycling in Arundinibacter roseus

Class: Cell wall biogenesis. Proteins placed by automatic annotation (unreviewed entries).

Member: anhydro-N-acetylmuramic acid kinase (EC 2.7.1.170). Genes: anmK (EZE20_15500, A0A4R4KB71)
  1,6-anhydro-N-acetyl-beta-muramate + ATP + H2O = N-acetyl-D-muramate 6-phosphate + ADP + H(+) [RHEA:24952]
